1,4-dihydroxy-2-naphthoate biosynthesis in Flavobacterium crocinum

Class: Quinol/quinone metabolism. Proteins placed by automatic annotation (unreviewed entries).

Sub-pathway: 1,4-dihydroxy-2-naphthoate from chorismate
Step 2 of 7: 2-succinyl-5-enolpyruvyl-6-hydroxy-3-cyclohexene-1-carboxylic-acid synthase (EC 2.2.1.9). Genes: menD (HYN56_17890, A0A2S1YPJ2)
  isochorismate + 2-oxoglutarate + H(+) = 5-enolpyruvoyl-6-hydroxy-2-succinyl-cyclohex-3-ene-1-carboxylate + CO2 [RHEA:25593]
Step 6 of 7: 1,4-dihydroxy-2-naphthoyl-CoA synthase (EC 4.1.3.36). Genes: menB (HYN56_17900, A0A2S1YPI3)
  2-succinylbenzoyl-CoA + H(+) = 1,4-dihydroxy-2-naphthoyl-CoA + H2O [RHEA:26562]
